Organism: Daucus carota subsp. Sativus
Source: CarrotCyc enzyme list, placed on PMN pathways by enzyme name (computationally predicted pathway/genome database)

Steps:
1. a plant soluble heteroglycan + maltose <=> a plant soluble heteroglycan + D-glucopyranose (EC 2.4.1.25)
   no enzyme is linked to this step in the database
2. D-glucopyranose + ATP => D-glucopyranose 6-phosphate + ADP + H+ (EC 2.7.1.1, 2.7.1.2)
   enzyme: hexokinase, encoded by DCAR_017932, DCAR_022962, DCAR_007586, DCAR_010230, DCAR_029969, DCAR_026354, DCAR_020096, DCAR_028657
3. D-glucopyranose 6-phosphate <=> α-D-glucopyranose 1-phosphate (EC 5.4.2.2)
   enzyme: phosphoglucomutase, encoded by DCAR_026791, DCAR_028187, DCAR_006435, DCAR_023589, DCAR_028186
4. a plant soluble heteroglycan + phosphate => a plant soluble heteroglycan + α-D-glucopyranose 1-phosphate (EC 2.4.1.1)
   no enzyme is linked to this step in the database
   follows step 1
5. α-D-glucopyranose 1-phosphate + UTP + H+ <=> UDP-α-D-glucose + diphosphate (EC 2.7.7.64, 2.7.7.9)
   no enzyme is linked to this step in the database
   follows step 3
6. α-D-glucose 6-phosphate <=> β-D-fructofuranose 6-phosphate (EC 5.3.1.9)
   enzyme: glucose-6-phosphate isomerase, encoded by DCAR_009571, DCAR_020972
   follows step 2
7. UDP-α-D-glucose + β-D-fructofuranose 6-phosphate => sucrose 6F-phosphate + UDP + H+ (EC 2.4.1.14)
   enzyme: sucrose phosphate synthase, encoded by DCAR_020891, DCAR_006896, DCAR_014063, DCAR_023866, DCAR_017776, DCAR_024461, DCAR_009328
   follows step 5
8. sucrose 6F-phosphate + H2O => sucrose + phosphate (EC 3.1.3.24)
   enzyme: sucrose phosphate phosphatase, encoded by DCAR_006634, DCAR_013458, DCAR_016909

Genes (25): DCAR_017932, DCAR_022962, DCAR_007586, DCAR_010230, DCAR_029969, DCAR_026354, DCAR_020096, DCAR_028657, DCAR_026791, DCAR_028187, DCAR_006435, DCAR_023589, DCAR_028186, DCAR_009571, DCAR_020972, DCAR_020891, DCAR_006896, DCAR_014063, DCAR_023866, DCAR_017776, DCAR_024461, DCAR_009328, DCAR_006634, DCAR_013458, DCAR_016909

The pathway described above is: sucrose biosynthesis II

Identifier: PWY-7238
Synonyms: sucrose biosynthesis II (from starch degradation intermediates); sucrose biosynthesis II (plant cytosol)
Pathway class: Sucrose Biosynthesis
Linked pathways: maltose -> TRANS-RXN-239 -> starch degradation II; D-glucopyranose -> starch degradation II -> glucose [in] => glucose [out]
Expected taxonomic range: Viridiplantae
Evidence in the reference record: experimental
References: PMID 16661543, 17080591, 20696445, 14996213, 23393426, 16640603, 16980562

Summary (from the reference record of this pathway):
General Background Sucrose is an important disaccharide in plants and plays a major role in moving carbon through the plant via the phloem from "source" tissues such as photosynthesizing leaves to "sink" tissues such as roots [PMID 23393426]. In the light, triose phosphate, the product of photosynthetic carbon fixation, is transported from the chloroplast into the cytoplasm where it is transformed to hexose phosphate by enzymes of the gluconeogenesis pathway. These hexoses are then used in sucrose biosynthesis. However, as shown in this pathway, sucrose is also produced from the degradation of starch reserves using maltose and β-D-glucopyranose exported from the chloroplast [PMID 23393426]. About This Pathway During starch breakdown in the chloroplast, maltose and β-D-glucopyranose are liberated through a cascade of different enzymatic reactions. maltose can then be transported to the cytosol via MEX1 while β-D-glucopyranose can be transported by pGlcT. In the cytosol, the maltose is used by DPE2 to attach glucosyl units to the poorly defined class of compounds referred to as Soluble HeteroGlycans (SHG). This liberates one glucose directly, but PHS2 can also liberate the deposited glucose from SHG in the form of α-D-glucopyranose 1-phosphate [PMID 16980562, 23393426, 16640603]. This can then be used in a series of reactions shared with the other sucrose biosynthesis pathway. Namely, α-D-glucopyranose 1-phosphate can be converted to UDP-α-D-glucose and then sucrose via a sucrose 6F-phosphate intermediate. Meanwhile, the β-D-glucopyranose derived from starch degradation can be converted to β-D-glucose 6-phosphate vias the activity of cytosolic hexokinase. This product can also then be funneled toward the production of α-D-glucopyranose 1-phosphate via the activity of a phosphoglucomutase. There is another enzyme that can form sucrose - EC 2.4.1.13, sucrose synthase. However, the name of this latter enzyme is misleading, since it has been shown that under most physiological conditions it catalyzes a sucrose cleavage reaction, and is thus involved in sucrose degradation (see sucrose degradation II (sucrose synthase)).
